A KEGG organism pathway
Organism: Brevundimonas subvibrioides (Prokaryotes > Bacteria > Alphaproteobacteria > Brevundimonas)
Genes are placed on KEGG's reference pathway by orthology. The organism may not use every step.

[Reactions]
* L-Glutamate => L-Glutamyl 5-phosphate. ATP + L-Glutamate <=> ADP + L-Glutamyl 5-phosphate (R00239, EC 2.7.2.11). Catalysed by glutamate 5-kinase: Bresu_0899.
* L-Glutamyl 5-phosphate => L-Glutamate 5-semialdehyde. L-Glutamate 5-semialdehyde + Orthophosphate + NADP+ <=> L-Glutamyl 5-phosphate + NADPH + H+ (R03313, EC 1.2.1.41). Catalysed by glutamate-5-semialdehyde dehydrogenase: Bresu_0898.

Name of this pathway: Carbapenem biosynthesis - Brevundimonas subvibrioides
KEGG pathway bsb00332
Class: Metabolism > Biosynthesis of other secondary metabolites
